TRNA-queuosine biosynthesis in [Enterobacter] lignolyticus SCF1

Class: tRNA modification. Proteins placed by automatic annotation (unreviewed entries).

Member: preQ1 synthase (EC 1.7.1.13). Genes: queF (Entcl_0925, E3G5R2)
  7-aminomethyl-7-carbaguanine + 2 NADP(+) = 7-cyano-7-carbaguanine + 2 NADPH + 3 H(+) [RHEA:13409]
Member: tRNA-guanosine(34) preQ1 transglycosylase (EC 2.4.2.29). Genes: tgt (Entcl_3408, E3G708)
  7-aminomethyl-7-carbaguanine + guanosine(34) in tRNA = 7-aminomethyl-7-carbaguanosine(34) in tRNA + guanine [RHEA:24104]
Member: S-adenosylmethionine:tRNA ribosyltransferase-isomerase (EC 2.4.99.17). Genes: queA (Entcl_3409, E3G709)
  7-aminomethyl-7-carbaguanosine(34) in tRNA + S-adenosyl-L-methionine = epoxyqueuosine(34) in tRNA + adenine + L-methionine + 2 H(+) [RHEA:32155]
Member: epoxyqueuosine reductase (EC 1.17.99.6). Genes: queG (Entcl_3992, E3GDC4)
  epoxyqueuosine(34) in tRNA + AH2 = queuosine(34) in tRNA + A + H2O [RHEA:32159]
